Biotin metabolism - Galleria mellonella (greater wax moth)
KEGG pathway gmw00780
Organism: Galleria mellonella (greater wax moth) (Eukaryotes > Animals > Insects > Lepidoptera)
Genes are placed on KEGG's reference pathway by orthology. The organism may not use every step.
Only part of this genome's gene assignments is listed here.
Class: Metabolism > Metabolism of cofactors and vitamins

[Reactions]
* Malonyl-[acp] methyl ester => 3-Ketoglutaryl-[acp] methyl ester. Malonyl-[acp] methyl ester + Malonyl-[acyl-carrier protein] <=> 3-Ketoglutaryl-[acp] methyl ester + CO2 + Acyl-carrier protein (R10115, EC 2.3.1.179). Catalysed by 3-oxoacyl-[acyl-carrier-protein] synthase II: 113517307.
* Glutaryl-[acp] methyl ester => 3-Ketopimeloyl-[acp] methyl ester. Glutaryl-[acp] methyl ester + Malonyl-[acyl-carrier protein] <=> 3-Ketopimeloyl-[acp] methyl ester + CO2 + Acyl-carrier protein (R10119, EC 2.3.1.179). Catalysed by 3-oxoacyl-[acyl-carrier-protein] synthase II: 113517307.
* Biotin => Biotinyl-5'-AMP. ATP + Biotin <=> Diphosphate + Biotinyl-5'-AMP (R01074, EC 6.3.4.10, 6.3.4.11, 6.3.4.15, 6.3.4.9). Catalysed by biotin---protein ligase: Hcs (113520244).
* Biotinyl-5'-AMP => Holo-[carboxylase]. Biotinyl-5'-AMP + Apo-[carboxylase] <=> AMP + Holo-[carboxylase] (R05145, EC 6.3.4.10, 6.3.4.11, 6.3.4.15, 6.3.4.9). Catalysed by biotin---protein ligase: Hcs.
